One subsystem of 2763668.3 (emmamglass/ProbioticsAndWomensHealth), a genome-scale metabolic model of Jutongia huaianensis: 8 reactions and 12 genes.
The model file names no subsystems; reactions are grouped by the subsystem or pathway that their identifiers have in BiGG, VMH, KEGG or MetaCyc, so a group may be only a fragment of its pathway.
Gene identifiers with a prefix, such as slac:SKTS_14590, appear to be sequence matches in KEGG and can belong to other species.

1. Udp-N-Acetylmuramoyl-L-Alanyl-D-Glutamyl-L-Lysine:Alanyl-D-Alanine Ligase (Adp-Forming), EC 6.3.2.10
   UDP-N-acetylmuramoyl-L-alanyl-D-glutamyl-L-lysine + ATP + Ala-Ala ⇌ UDP-N-acetylmuramoyl-L-alanyl-D-glutamyl-L-lysyl-D-alanyl-D-alanine + ADP + Phosphate + H+  (cytosol)
   Genes: slac:SKTS_14590 or dsf:UWK_01734 or hmo:HM1_1592 or rgn:RGna_09970 or halk:CUU95_12670

2. Undecaprenyl-diphosphate phosphohydrolase, EC 3.6.1.27
   Bactoprenyl diphosphate + H2O → Phosphate + 2 H+ + Undecaprenylphosphate  (cytosol)
   Genes: bfi:CIY_24990 or byl:A4V09_11710 or rim:ROI_22570

3. Udpmurac(Oyl-L-Ala-D-Gamma-Glu-L-Lys-D-Ala-D-Ala):Undecaprenyl-Phosphate Phospho-N-Acetylmuramoyl-Pentapeptide-Transferase, EC 2.7.8.13
   UDPMurAc(oyl-L-Ala-D-gamma-Glu-L-Lys-D-Ala-D-Ala) + Undecaprenylphosphate ⇌ MurAc(oyl-L-Ala-D-gamma-Glu-L-Lys-D-Ala-D-Ala)-diphospho- undecaprenol + UMP  (cytosol)
   Genes: bpro:PMF13cell1_03114 or anr:Ana3638_15735

4. Udp-N-Acetylmuramoyl-L-Alanyl-Gamma-D-Glutamyl-Meso-2,6-Diaminopimeloyl-D-Alanyl-D-Alanine:Undecaprenyl-Phosphate Phospho-N-Acetylmuramoyl-Pentapeptide-Transferase, EC 2.7.8.13
   Undecaprenylphosphate + UDP-N-acetylmuramoyl-L-alanyl-D-glutamyl-6-carboxy-L-lysyl-D-alanyl- D-alanine ⇌ Undecaprenyl-diphospho-N-acetylmuramoyl-L-alanyl-D-glutamyl-meso-2-6-diaminopimeloyl-D-alanyl-D-alanine + UMP  (cytosol)
   Genes: bpro:PMF13cell1_03114 or anr:Ana3638_15735

5. Udp-N-Acetyl-D-Glucosamine:Undecaprenyl-Diphospho-N-Acetylmuramoyl-L-Alanyl-Gamma-D-Glutamyl-Meso-2,6-Diaminopimeloyl-D-Alanyl-D-Alanine 4-Beta-N-Acetylglucosaminlytransferase, EC 2.4.1.227
   Undecaprenyl-diphospho-N-acetylmuramoyl-L-alanyl-D-glutamyl-meso-2-6-diaminopimeloyl-D-alanyl-D-alanine + UDP-N-acetylglucosamine ⇌ Undecaprenyl-diphospho-N-acetylmuramoyl--N-acetylglucosamine-L-ala-D-glu-meso-2-6-diaminopimeloyl-D-ala-D-ala + UDP  (cytosol)
   Genes: lxy:O159_16300 or anr:Ana3638_05080

6. Udp-N-Acetyl-D-Glucosamine:N-Acetyl-Alpha-D-Muramyl(Oyl-L-Ala-Gamma-D-Glu-L-Lys-D-Ala-D-Ala)-Diphosphoundecaprenol 4-Beta-N-Acetylglucosaminlytransferase, EC 2.4.1.227
   UDP-N-acetylglucosamine + MurAc(oyl-L-Ala-D-gamma-Glu-L-Lys-D-Ala-D-Ala)-diphospho- undecaprenol ⇌ Undecaprenyl-diphospho-N-acetylmuramoyl-(N-acetylglucosamine)-L-alanyl-gamma-D-glutamyl-L-lysyl-D-alanyl-D-alanine + UDP  (cytosol)
   Genes: lxy:O159_16300 or anr:Ana3638_05080

7. UDP-N-acetylmuramoyl-L-alanyl-D-glutamate:L-lysine ligase, EC 6.3.2.7
   ATP + L-Lysine + UDP-N-acetylmuramoyl-L-alanyl-D-glutamate → UDP-N-acetylmuramoyl-L-alanyl-gamma-D-glutamyl-L-lysine + ADP + Phosphate + H+  (cytosol)

8. UDP-N-acetylmuramoyl-L-alanyl-D-glutamyl-L-lysine:alanyl-D-alanine, EC 6.3.2.10
   ATP + Ala-Ala + UDP-N-acetylmuramoyl-L-alanyl-gamma-D-glutamyl-L-lysine → UDPMurAc(oyl-L-Ala-D-gamma-Glu-L-Lys-D-Ala-D-Ala) + ADP + Phosphate + H+  (cytosol)

Genes: slac:SKTS_14590, dsf:UWK_01734, hmo:HM1_1592, rgn:RGna_09970, halk:CUU95_12670, bpro:PMF13cell1_03114, anr:Ana3638_15735, bfi:CIY_24990, byl:A4V09_11710, rim:ROI_22570, lxy:O159_16300, anr:Ana3638_05080

Subsystem: Peptidoglycan biosynthesis